Organism: Lipomyces starkeyi NRRL Y-11557. Proteins placed by automatic annotation (unreviewed entries).

Sub-pathway: L-glutamate from 2-oxoglutarate and L-glutamine (NAD(+) route)
Step 1 of 1: glutamate synthase (NADH) (EC 1.4.1.14). Genes: LIPSTDRAFT_3809 (A0A1E3Q3W6)
  2 L-glutamate + NAD(+) = L-glutamine + 2-oxoglutarate + NADH + H(+) [RHEA:13753]

Pathway: L-glutamate biosynthesis via GLT pathway (amino-acid biosynthesis) in Lipomyces starkeyi NRRL Y-11557.
